Lipids in Psychroserpens burtonensis DSM 12212
Subsystem of EMBL GEMs Psychroserpens burtonensis DSM 12212, a genome-scale metabolic model of Psychroserpens burtonensis DSM 12212. It holds 7 reactions and 7 genes.
The model file names no subsystems; reactions are grouped by the subsystem or pathway that their identifiers have in BiGG, VMH, KEGG or MetaCyc, so a group may be only a fragment of its pathway.

1. Acetyl CoA C acyltransferase  decanoyl CoA (ACACT5r_1), EC 2.3.1.16
   Acetyl-CoA + Decanoyl CoA ⇌ 3-Oxododecanoyl-CoA + CoA  (cytosol)
   Genes: WP_028873360.1

2. Acetyl CoA C acyltransferase  dodecanoyl CoA (ACACT6r_1)
   Acetyl-CoA + Dodecanoyl CoA n C120CoA ⇌ 3-Oxotetradecanoyl-CoA + CoA  (cytosol)
   Genes: WP_028873360.1

3. Acyl CoA dehydrogenase  2 methylbutnoyl CoA (ACOAD20), EC 1.3.99.2
   O2 + 2 2-Methylbutanoyl-CoA → 2 H2O + 2 Trans-2-Methylbut-2-enoyl-CoA  (cytosol)
   Genes: WP_028870882.1 or WP_028873359.1

4. Acyl CoA dehydrogenase  decanoyl CoA (ACOAD4_1), EC 1.1.1, 1.3.99.3
   NAD+ + Decanoyl CoA ⇌ Trans-Dec-2-enoyl-CoA + H+ + NADH  (cytosol)
   Genes: WP_028873163.1

5. Acyl CoA dehydrogenase  dodecanoyl CoA (ACOAD5_1)
   NAD+ + Dodecanoyl CoA n C120CoA ⇌ H+ + NADH + Trans Dodec 2 enoyl CoA  (cytosol)
   Genes: WP_028873163.1

6. 3 hydroxyacyl CoA dehydrogenase (HACOADr)
   NAD+ + 3-Hydroxy-2-methylpropanoate → H+ + NADH + S Methylmalonate semialdehyde  (cytosol)
   Genes: WP_028873361.1

7. B-ketoacyl synthetase (n-C14:0) (KAS2), EC 2.3.1.41
   Acetyl-CoA + 17 H+ + 6 Malonyl-CoA + 12 NADPH → 6 CO2 + 7 CoA + 5 H2O + 12 NADP+ + Tetradecanoate (n-C14:0)  (cytosol)
   Genes: WP_028871061.1 and WP_028871940.1

Genes: WP_028873360.1, WP_028870882.1, WP_028873359.1, WP_028873163.1, WP_028873361.1, WP_028871061.1, WP_028871940.1